Lysosome - Notechis scutatus (mainland tiger snake)
KEGG pathway nss04142
Organism: Notechis scutatus (mainland tiger snake) (Eukaryotes > Animals > Reptiles > Squamata)
Derived from the reference map by orthology, which does not show that the pathway is active here.
Class: Cellular Processes > Transport and catabolism

[Genes]
* PIKFYVE (113415669): 1-phosphatidylinositol 3-phosphate 5-kinase [K00921; EC 2.7.1.150]
* 113424876: lipase member K-like isoform X1 [K01052; EC 3.1.1.13]
* 113425158: lysosomal acid lipase/cholesteryl ester hydrolase-like [K01052; EC 3.1.1.13]
* 113430077: putative lysosomal acid lipase/cholesteryl ester hydrolase [K01052; EC 3.1.1.13]
* PPT1 (113420627): palmitoyl-protein thioesterase 1 [K01074; EC 3.1.2.22]
* PPT2 (113425454): lysosomal thioesterase PPT2 [K01074; EC 3.1.2.22]
* NAGPA (113424889): N-acetylglucosamine-1-phosphodiester alpha-N-acetylglucosaminidase isoform X1 [K01125; EC 3.1.4.45]
* GALNS (113427286): N-acetylgalactosamine-6-sulfatase [K01132; EC 3.1.6.4]
* ARSA (113427773): arylsulfatase A [K01134; EC 3.1.6.8]
* ARSB (113413946): arylsulfatase B [K01135; EC 3.1.6.12]
* IDS (113422464): iduronate 2-sulfatase [K01136; EC 3.1.6.13]
* GNS (113412279): N-acetylglucosamine-6-sulfatase [K01137; EC 3.1.6.14]
* 113428175: N-acetylglucosamine-6-sulfatase-like [K01137; EC 3.1.6.14]
* DNASE2 (113419933): deoxyribonuclease-2-alpha isoform X1 [K01158; EC 3.1.22.1]
* NEU1 (113424953): sialidase-1 [K01186; EC 3.2.1.18]
* GLA (113416715): alpha-galactosidase A [K01189; EC 3.2.1.22]
* MANBA (113415347): beta-mannosidase isoform X1 [K01192; EC 3.2.1.25]
* GUSB (113414691): beta-glucuronidase [K01195; EC 3.2.1.31]
* 113413041: hyaluronidase-2-like isoform X1 [K01197; EC 3.2.1.35]
* 113413042: hyaluronidase-4-like [K01197; EC 3.2.1.35]
* HYAL2 (113415749): hyaluronidase-2 [K01197; EC 3.2.1.35]
* HYAL1 (113415750): hyaluronidase-1 [K01197; EC 3.2.1.35]
* HYAL3 (113415751): hyaluronidase-3 [K01197; EC 3.2.1.35]
* 113422540: hyaluronidase-4-like [K01197; EC 3.2.1.35]
* GBA1 (113428214): glucosylceramidase [K01201; EC 3.2.1.45]
* 113431250: glucosylceramidase-like [K01201; EC 3.2.1.45]
* GALC (113419651): galactocerebrosidase isoform X1 [K01202; EC 3.2.1.46]
* 113422414: alpha-N-acetylgalactosaminidase-like [K01204; EC 3.2.1.49]
* NAGA (113432676): alpha-N-acetylgalactosaminidase [K01204; EC 3.2.1.49]
* NAGLU (113413512): LOW QUALITY PROTEIN: alpha-N-acetylglucosaminidase [K01205; EC 3.2.1.50]
* FUCA2 (113411228): plasma alpha-L-fucosidase [K01206; EC 3.2.1.51]
* FUCA1 (113420632): tissue alpha-L-fucosidase [K01206; EC 3.2.1.51]
* IDUA (113415526): alpha-L-iduronidase [K01217; EC 3.2.1.76]
* CTSC (113420131): dipeptidyl peptidase 1 [K01275; EC 3.4.14.1]
* TPP1 (113426067): tripeptidyl-peptidase 1 [K01279; EC 3.4.14.9]
* 113426433: mast cell protease 2-like [K01319; EC 3.4.21.20]
* CTSB (113424355): cathepsin B [K01363; EC 3.4.22.1]
* CTSL (113416571): cathepsin L1 [K01365; EC 3.4.22.15]
* 113429800: cathepsin L1-like [K01365; EC 3.4.22.15]
* CTSH (113423342): pro-cathepsin H [K01366; EC 3.4.22.16]
* CTSS (113425694): cathepsin S [K01368; EC 3.4.22.27]
* LGMN (113419679): legumain isoform X1 [K01369; EC 3.4.22.34]
* CTSK (113425696): cathepsin K [K01371; EC 3.4.22.38]
* CTSO (113417457): cathepsin O [K01374; EC 3.4.22.42]
* CTSD (113412536): cathepsin D [K01379; EC 3.4.23.5]
* 113418499: cathepsin D-like [K01379; EC 3.4.23.5]
* 113412256: cathepsin E-like [K01382; EC 3.4.23.34]
* CTSE (113418158): cathepsin E [K01382; EC 3.4.23.34]
* AGA (113411876): N(4)-(beta-N-acetylglucosaminyl)-L-asparaginase [K01444; EC 3.5.1.26]
* SGSH (113411960): N-sulphoglucosamine sulphohydrolase [K01565; EC 3.10.1.1]
* ATP6V1H (113413849): V-type H+-transporting ATPase subunit H [K02144]
* ATP6V1A (113417185): V-type proton ATPase catalytic subunit A [K02145; EC 7.1.2.2]
* 113425407: V-type proton ATPase catalytic subunit A-like [K02145; EC 7.1.2.2]
* ATP6V0D1 (113422997): V-type H+-transporting ATPase subunit d [K02146]
* ATP6V0D2 (113426716): V-type H+-transporting ATPase subunit d [K02146]
* ATP6V1B2 (113414461): V-type proton ATPase subunit B, brain isoform [K02147]
* ATP6V1C2 (113416444): V-type H+-transporting ATPase subunit C [K02148]
* ATP6V1C1 (113427601): V-type H+-transporting ATPase subunit C [K02148]
* ATP6V1D (113414324): V-type H+-transporting ATPase subunit D [K02149]
* ATP6V1E1 (113419354): V-type H+-transporting ATPase subunit E [K02150]
* ATP6V1F (113428930): V-type H+-transporting ATPase subunit F [K02151]
* ATP6V1G3 (113414735): V-type H+-transporting ATPase subunit G [K02152]
* ATP6V1G1 (113424710): V-type H+-transporting ATPase subunit G [K02152]
* ATP6V1G2 (113424955): V-type H+-transporting ATPase subunit G [K02152]
* 113418787: V-type H+-transporting ATPase subunit e [K02153]
* ATP6V0E1 (113425916): V-type H+-transporting ATPase subunit e [K02153]
* TCIRG1 (113410863): V-type H+-transporting ATPase subunit a [K02154]
* ATP6V0A1 (113413523): V-type H+-transporting ATPase subunit a [K02154]
* ATP6V0A2 (113425048): V-type H+-transporting ATPase subunit a [K02154]
* ATP6V0A4 (113431003): V-type H+-transporting ATPase subunit a [K02154]
* ATP6V0C (113421873): V-type H+-transporting ATPase 16kDa proteolipid subunit [K02155]
* ATP6V0B (113410942): V-type H+-transporting ATPase 21kDa proteolipid subunit [K03661]
* 113413001: V-type H+-transporting ATPase S1 subunit [K03662]
* ATP6AP1 (113417721): V-type H+-transporting ATPase S1 subunit [K03662]
* LAMTOR3 (113415336): ragulator complex protein LAMTOR3 [K04370]
* CLTA (113415521): clathrin light chain A [K04644]
* CLTB (113423678): clathrin light chain B [K04645]
* CLTC (113422054): clathrin heavy chain [K04646]
* CLTCL1 (113424810): clathrin heavy chain [K04646]
* MCOLN1 (113419976): mucolipin-1 [K04992]
* 113427690: LOW QUALITY PROTEIN: mucolipin-2-like [K04993]
* MCOLN2 (113427692): mucolipin-2-like isoform X1 [K04993]
* MCOLN3 (113416338): mucolipin-3 [K04994]
* CLCN7 (113422361): H(+)/Cl(-) exchange transporter 7 [K05016]
* TLR3 (113411843): toll-like receptor 3 isoform X1 [K05401]
* 113411750: toll-like receptor 7 [K05404]
* ABCA2 (113424236): ATP-binding cassette sub-family A member 2 isoform X1 [K05642]
* 113417418: ATP-binding cassette sub-family A member 5-like [K05648]
* 113417422: ATP-binding cassette sub-family A member 5-like [K05648]
* ABCB9 (113425031): ATP-binding cassette sub-family B member 9 [K05656]
* PLA2G15 (113414945): group XV phospholipase A2 [K06129; EC 3.1.1.5]
* 113410683: CD63 antigen [K06497]
* CD63 (113420758): CD63 antigen [K06497]
* LAMP1 (113411594): lysosomal-associated membrane protein 1/2 [K06528]
* LAMP2 (113416740): lysosomal-associated membrane protein 1/2 [K06528]
* CD164 (113411540): CD164 antigen [K06546]
* IGF2R (113417055): insulin-like growth factor 2 receptor [K06564]
* MTOR (113423133): serine/threonine-protein kinase mTOR [K07203; EC 2.7.11.1]
* RPTOR (113411953): regulatory-associated protein of mTOR isoform X1 [K07204]
* 113417701: Ras-related protein Rab-7A [K07897; EC 3.6.5.2]
* RAB7A (113418860): Ras-related protein Rab-7A [K07897; EC 3.6.5.2]
* ARL8B (113419470): ADP-ribosylation factor-like protein 8 [K07955]
* ARL8A (113420808): ADP-ribosylation factor-like protein 8 [K07955]
* SLC2A6 (113424863): solute carrier family 2, facilitated glucose transporter member 6 [K08144]
* GNPTAB (113432819): N-acetylglucosamine-1-phosphotransferase subunits alpha/beta [K08239; EC 2.7.8.17]
* MLST8 (113430600): target of rapamycin complex subunit LST8 [K08266]
* BLOC1S4 (113413582): biogenesis of lysosome-related organelles complex 1 subunit 4 [K08366]
* SNAP29 (113424816): synaptosomal-associated protein 29 [K08509]
* VAMP8 (113417894): vesicle-associated membrane protein 8 [K08512]
* VAMP7 (113416658): vesicle-associated membrane protein 7 [K08515]
* 113410377: cathepsin Z-like [K08568; EC 3.4.18.1]
* CTSZ (113410378): cathepsin Z [K08568; EC 3.4.18.1]
* CTSW (113425434): cathepsin W [K08569; EC 3.4.22.-]
* TFE3 (113417770): transcription factor E3 [K09105]
* MITF (113419721): microphthalmia-associated transcription factor isoform X1 [K09455]
* GNPTG (113422557): N-acetylglucosamine-1-phosphate transferase, gamma subunit [K10087]
* M6PR (113417226): cation-dependent mannose-6-phosphate receptor [K10089]
* TELO2 (113421866): telomere length regulation protein TEL2 homolog isoform X1 [K11137]
* AP2A2 (113412609): AP-2 complex subunit alpha [K11824]
* AP2A1 (113413415): AP-2 complex subunit alpha [K11824]
* AP2B1 (113415166): AP-2 complex subunit beta-1 [K11825]
* AP2M1 (113426093): AP-2 complex subunit mu-1 [K11826]
* SLC17A5 (113410587): sialin isoform X1 [K12301]
* ENTPD4 (113420995): ectonucleoside triphosphate diphosphohydrolase 4 isoform X1 [K12305; EC 3.6.1.6]
* MFSD8 (113411787): major facilitator superfamily domain-containing protein 8 isoform X1 [K12307]
* GLB1 (113419190): beta-galactosidase [K12309; EC 3.2.1.23]
* CTBS (113419163): di-N-acetylchitobiase [K12310; EC 3.2.1.-]
* 113430943: di-N-acetylchitobiase [K12310; EC 3.2.1.-]
* 113421210: lysosomal alpha-mannosidase-like [K12311; EC 3.2.1.24]
* MAN2B1 (113421304): lysosomal alpha-mannosidase-like [K12311; EC 3.2.1.24]
* GAA (113411959): lysosomal alpha-glucosidase [K12316; EC 3.2.1.20]
* 113425208: lysosomal alpha-glucosidase-like [K12316; EC 3.2.1.20]
* SLC11A1 (113410797): natural resistance-associated macrophage protein 1 [K12347]
* ASAH1 (113411838): acid ceramidase [K12348; EC 3.5.1.23]
* SMPD1 (113426074): sphingomyelin phosphodiesterase [K12350; EC 3.1.4.12]
* CLN6 (113425676): ceroid-lipofuscinosis neuronal protein 6 [K12359]
* CLN8 (113410625): ceroid-lipofuscinosis neuronal protein 8 [K12360]
* HEXB (113413876): beta-hexosaminidase subunit beta [K12373; EC 3.2.1.52]
* HEXA (113425335): beta-hexosaminidase subunit alpha [K12373; EC 3.2.1.52]
* 113415425: prosaposin-like [K12382]
* GM2A (113424354): ganglioside GM2 activator [K12383]
* SCARB2 (113417863): lysosome membrane protein 2 [K12384]
* NPC1 (113413807): NPC intracellular cholesterol transporter 1 isoform X1 [K12385]
* CTNS (113426155): cystinosin [K12386]
* LAPTM4A (113417263): lysosomal-associated transmembrane protein [K12387]
* LAPTM4B (113428014): lysosomal-associated transmembrane protein [K12387]
* CLN3 (113418582): battenin [K12389]
* CLN5 (113415880): ceroid-lipofuscinosis neuronal protein 5 [K12390]
* AP1G2 (113422255): AP-1 complex subunit gamma-1 [K12391]
* AP1G1 (113423451): AP-1 complex subunit gamma-1 [K12391]
* AP1B1 (113426717): AP-1 complex subunit beta-1 [K12392]
* AP1M1 (113414163): AP-1 complex subunit mu [K12393]
* AP1M2 (113419973): AP-1 complex subunit mu [K12393]
* AP1S1 (113428227): AP-1 complex subunit sigma 1/2 [K12394]
* AP1S2 (113429406): AP-1 complex subunit sigma 1/2 [K12394]
* AP1S3 (113409891): AP-1 complex subunit sigma-3 [K12395]
* AP3D1 (113420957): AP-3 complex subunit delta [K12396]
* AP3B1 (113413947): AP-3 complex subunit beta [K12397]
* AP3B2 (113422920): AP-3 complex subunit beta [K12397]
* AP3M1 (113416375): AP-3 complex subunit mu [K12398]
* AP3S1 (113415841): AP-3 complex subunit sigma [K12399]
* AP4E1 (113418303): AP-4 complex subunit epsilon-1 [K12400]
* AP4B1 (113416985): AP-4 complex subunit beta-1 [K12401]
* AP4M1 (113425347): AP-4 complex subunit mu-1 [K12402]
* AP4S1 (113410096): AP-4 complex subunit sigma-1 [K12403]
* GGA3 (113412058): ADP-ribosylation factor-binding protein GGA [K12404]
* GGA1 (113432752): ADP-ribosylation factor-binding protein GGA [K12404]
* CTSA (113429481): lysosomal protective protein-like [K13289; EC 3.4.16.5]
* NPC2 (113410046): NPC intracellular cholesterol transporter 2 [K13443]
* SUMF1 (113419494): formylglycine-generating enzyme [K13444; EC 1.8.3.7]
* SLC36A4 (113420125): proton-coupled amino acid transporter 4 isoform X1 [K14209]
* 113424338: proton-coupled amino acid transporter 1-like [K14209]
* ACP5 (113419950): tartrate-resistant acid phosphatase type 5 [K14379; EC 3.1.3.2]
* ACP2 (113414349): LOW QUALITY PROTEIN: lysosomal acid phosphatase [K14410; EC 3.1.3.2]
* SLC15A3 (113421925): solute carrier family 15 member 3 [K14638]
* SLC15A4 (113425102): solute carrier family 15 member 4 [K14638]
* SLC38A9 (113413896): sodium-coupled neutral amino acid transporter 9 [K14995]
* SLC29A3 (113415428): equilibrative nucleoside transporter 3 [K15014]
* SLC29A1 (113421015): equilibrative nucleoside transporter 1 isoform X1 [K15014]
* TFEB (113420431): transcription factor EB [K15590]
* AKT1S1 (113418557): proline-rich AKT1 substrate 1 [K16184]
* 113423056: Ras-related GTP-binding protein A/B [K16185]
* RRAGD (113411486): Ras-related GTP-binding protein C/D [K16186]
* RRAGC (113429759): Ras-related GTP-binding protein C/D [K16186]
* BLOC1S2 (113415399): biogenesis of lysosome-related organelles complex 1 subunit 2 isoform X1 [K16750]
* TPCN1 (113423298): two pore calcium channel protein 1 isoform X1 [K16896]
* VPS26A (113415416): vacuolar protein sorting-associated protein 26A/B [K18466]
* VPS26B (113428670): vacuolar protein sorting-associated protein 26A/B [K18466]
* VPS29 (113424894): vacuolar protein sorting-associated protein 29 [K18467]
* 113428011: vacuolar protein sorting-associated protein 29 [K18467]
* VPS35 (113417489): vacuolar protein sorting-associated protein 35 [K18468]
* AP5B1 (113427791): AP-5 complex subunit beta-1 [K19022]
* AP5S1 (113428963): AP-5 complex subunit sigma-1 [K19024]
* AP5Z1 (113427001): AP-5 complex subunit zeta-1 [K19025]
* ZFYVE26 (113414318): zinc finger FYVE domain-containing protein 26 [K19027]
* LITAF (113422415): lipopolysaccharide-induced tumor necrosis factor-alpha factor [K19363]
* VPS13A (113414322): vacuolar protein sorting-associated protein 13A/C [K19525]
* VPS13C (113421582): vacuolar protein sorting-associated protein 13A/C [K19525]
* SNAPIN (113431872): SNARE-associated protein Snapin [K20002]
* OSBPL2 (113410364): oxysterol-binding protein-related protein 1/2 [K20174]
* OSBPL1A (113413815): oxysterol-binding protein-related protein 1/2 [K20174]
* VPS11 (113420857): vacuolar protein sorting-associated protein 11 [K20179]
* VPS18 (113410141): vacuolar protein sorting-associated protein 18 [K20181]
* VPS33A (113424916): vacuolar protein sorting-associated protein 33A [K20182]
* VPS39 (113414255): Vam6/Vps39-like protein vacuolar protein sorting-associated protein 39 [K20183]
* VPS41 (113416777): vacuolar protein sorting-associated protein 41 [K20184]
* BLOC1S1 (113420751): biogenesis of lysosome-related organelles complex 1 subunit 1 [K20185]
* BLOC1S5 (113418025): biogenesis of lysosome-related organelles complex 1 subunit 5 [K20187]
* BLOC1S6 (113418283): biogenesis of lysosome-related organelles complex 1 subunit 6 [K20188]
* DTNBP1 (113413610): dysbindin [K20189]
* LAMTOR1 (113428987): ragulator complex protein LAMTOR1 [K20397]
* LAMTOR2 (113424189): ragulator complex protein LAMTOR2 [K20398]
* LAMTOR4 (113430488): ragulator complex protein LAMTOR4 [K20399]
* 113422459: DEP domain-containing mTOR-interacting protein [K20402]
* DEPTOR (113427005): DEP domain-containing mTOR-interacting protein [K20402]
* TTI1 (113428058): TELO2-interacting protein 1 homolog [K20403]
* OSBP (113422683): oxysterol-binding protein 1 [K20456]
* OSBPL6 (113412450): oxysterol-binding protein-related protein 3/6/7 [K20463]
* OSBPL7 (113413496): oxysterol-binding protein-related protein 3/6/7 [K20463]
* OSBPL3 (113415984): oxysterol-binding protein-related protein 3/6/7 [K20463]
* OSBPL5 (113412560): oxysterol-binding protein-related protein 5 isoform X1 [K20464]
* KXD1 (113422321): KxDL motif-containing protein 1 [K20818]
* BORCS5 (113419726): BLOC-1 related complex subunit 5 [K20819]
* BORCS6 (113421721): BLOC-1 related complex subunit 6 [K20820]
* BORCS7 (113411139): BLOC-1 related complex subunit 7 [K20821]
* BORCS8 (113422296): BLOC-1 related complex subunit 8 [K20822]
* SLC11A2 (113418445): natural resistance-associated macrophage protein 2 isoform X1 [K21398]
* FIG4 (113411545): phosphatidylinositol 3,5-bisphosphate 5-phosphatase [K22913; EC 3.1.3.-]
* PLEKHM1 (113424416): pleckstrin homology domain-containing family M member 1 [K23282]
* OSTM1 (113411530): osteopetrosis-associated transmembrane protein 1 [K23863]
* DMXL1 (113415918): rabconnectin-3a [K24155]
* DMXL2 (113418321): rabconnectin-3a [K24155]
* ROGDI (113420710): protein rogdi [K24628]
* WDR7 (113411297): rabconnectin-3b [K24738]
* TMEM175 (113415527): endosomal/lysosomal potassium channel TMEM175 [K24915]
* NCOA7 (113411161): nuclear receptor coactivator 7 [K25442]
* LYSET (113419681): lysosomal enzyme trafficking factor [K26747]
* GPR155 (113418680): lysosomal cholesterol signaling protein [K28455]
